A KEGG organism pathway
Organism: Saxibacter everestensis (Prokaryotes > Bacteria > Actinomycetota > Saxibacter)
Genes are placed on KEGG's reference pathway by orthology. The organism may not use every step.

Genes
  LWF01_10060: MraY family glycosyltransferase [K02851; EC 2.7.8.33, 2.7.8.35]

The pathway described above: O-Antigen repeat unit biosynthesis - Saxibacter everestensis
KEGG pathway sevr00542
Class: Metabolism > Glycan biosynthesis and metabolism
